D-ribose degradation in Sordaria macrospora k-hell

Class: Carbohydrate metabolism. Proteins placed by automatic annotation (unreviewed entries).

Sub-pathway: D-ribose 5-phosphate from beta-D-ribopyranose
Step 2 of 2: ribokinase (EC 2.7.1.15). Genes: SMAC_01807 (F7VRX3)
  D-ribose + ATP = D-ribose 5-phosphate + ADP + H(+) [RHEA:13697]
